# Glycolysis (SMP0511094)

Organism: Prevotella copri
Category: Metabolite Pathway / Metabolic
Propagated by homology from SMP0290558

## Compounds and other labels in the diagram
1,3-bisphosphoglycerate; 2-Phosphoglyceric acid; 3-Phosphoglyceric acid; Acetyl-CoA; Adenosine diphosphate; Adenosine triphosphate; D-Glucose; D-Glyceraldehyde 3-phosphate; Dihydroxyacetone phosphate; Fructose 1,6-bisphosphate; Fructose 6-phosphate; Hydrogen Ion; NAD; NADH; Phosphate; Phosphoenol pyruvate; Pyruvate; Pyruvic acid; Water

## Summary
Glycolysis is a metabolic pathway consisting of ten reactions that convert glucose to pyruvate, releasing energy to form ATP and NADH. It occurs in two phases: the chemical priming phase and the energy-yielding phase. In the priming phase, D-glucose, which can be imported or derived from galactose metabolism, is phosphorylated to glucose-6-phosphate by a hexokinase-like enzyme, using ATP. This is then converted to fructose-6-phosphate, which is further phosphorylated to fructose-1,6-bisphosphate by 6-phosphofructokinase, also using ATP. Aldolase then splits fructose-1,6-bisphosphate into dihydroxyacetone phosphate and glyceraldehyde-3-phosphate, which can interconvert via triosephosphate isomerase. In the energy-yielding phase, glyceraldehyde-3-phosphate is converted to 1,3-bisphosphoglycerate by glyceraldehyde-3-phosphate dehydrogenase, producing NADH in the process. ATP is generated when 1,3-bisphosphoglycerate is converted to 3-phosphoglycerate. Further steps involve the conversion of 3-phosphoglycerate to 2-phosphoglycerate by phosphoglycerate mutase, followed by conversion to phosphoenolpyruvate by enolase. Finally, pyruvate kinase converts phosphoenolpyruvate to pyruvate, producing ATP in the process. Pyruvate then participates in further metabolic pathways, including pyruvate metabolism, tyrosine metabolism, and the synthesis of pantothenate and CoA.